Pentose phosphate pathway in Arthrobacter nitrophenolicus SJCon
Subsystem of EMBL GEMs Arthrobacter nitrophenolicus SJCon, a genome-scale metabolic model of Arthrobacter nitrophenolicus SJCon. It holds 9 reactions and 9 genes.
The model file names no subsystems; reactions are grouped by the subsystem or pathway that their identifiers have in BiGG, VMH, KEGG or MetaCyc, so a group may be only a fragment of its pathway.

- D-Glucose 6-phosphate + NADP+ <=> 6-phospho-D-glucono-1,5-lactone + H+ + NADPH in the cytosol. Glucose 6-phosphate dehydrogenase (EC 1.1.1.49), encoded by WP_009357663.1.
- 6-phospho-D-glucono-1,5-lactone + H2O => 6-Phospho-D-gluconate + H+ in the cytosol. 6-phosphogluconolactonase (EC 3.1.1.31), encoded by WP_009357661.1.
- 6-Phospho-D-gluconate => 2-Dehydro-3-deoxy-D-gluconate 6-phosphate + H2O in the cytosol. 6-phosphogluconate dehydratase (EC 4.2.1.12), no gene assigned.
- 2-Dehydro-3-deoxy-D-gluconate 6-phosphate => Glyceraldehyde 3-phosphate + Pyruvate in the cytosol. 2-dehydro-3-deoxy-phosphogluconate aldolase (EC 4.1.2.55), encoded by WP_009356956.1.
- Glyceraldehyde 3-phosphate + Sedoheptulose 7-phosphate <=> D-Erythrose 4-phosphate + D-Fructose 6-phosphate in the cytosol. Transaldolase (EC 2.2.1.2), encoded by WP_009357665.1.
- D-Erythrose 4-phosphate + D-Xylulose 5-phosphate <=> D-Fructose 6-phosphate + Glyceraldehyde 3-phosphate in the cytosol. Transketolase (EC 2.2.1.1), encoded by WP_009357666.1 or (WP_009358774.1 and WP_035753349.1).
- Alpha-D-Ribose 5-phosphate + D-Xylulose 5-phosphate <=> Glyceraldehyde 3-phosphate + Sedoheptulose 7-phosphate in the cytosol. Transketolase (EC 2.2.1.1), encoded by WP_009357666.1 or (WP_009358774.1 and WP_035753349.1).
- Alpha-D-Ribose 5-phosphate <=> D-Ribulose 5-phosphate in the cytosol. Ribose-5-phosphate isomerase (EC 5.3.1.6), encoded by WP_083875035.1.
- D-Ribulose 5-phosphate <=> D-Xylulose 5-phosphate in the cytosol. Ribulose 5-phosphate 3-epimerase (EC 5.1.3.1), encoded by WP_035752874.1.

Genes: WP_009356956.1, WP_009357663.1, WP_009357661.1, WP_035752874.1, WP_083875035.1, WP_009357665.1, WP_009357666.1, WP_009358774.1, WP_035753349.1